Biotin biosynthesis in Pontibacter flavimaris

Class: Cofactor biosynthesis. Proteins placed by automatic annotation (unreviewed entries).

Sub-pathway: 7,8-diaminononanoate from 8-amino-7-oxononanoate (SAM route)
Step 1 of 1: adenosylmethionine--8-amino-7-oxononanoate transaminase (EC 2.6.1.62). Genes: bioA (A3841_07195, A0A1Q5P8M4)
  (8S)-8-amino-7-oxononanoate + S-adenosyl-L-methionine = S-adenosyl-4-methylsulfanyl-2-oxobutanoate + (7R,8S)-7,8-diammoniononanoate [RHEA:16861]

Sub-pathway: biotin from 7,8-diaminononanoate
Step 1 of 2: dethiobiotin synthase (EC 6.3.3.3). Genes: bioD (A3841_07190, A0A1Q5P8I7)
  (7R,8S)-7,8-diammoniononanoate + CO2 + ATP = (4R,5S)-dethiobiotin + ADP + phosphate + 3 H(+) [RHEA:15805]
  (7R,8S)-8-amino-7-(carboxyamino)nonanoate + ATP = (4R,5S)-dethiobiotin + ADP + phosphate + H(+) [RHEA:63684]
Step 2 of 2: biotin synthase (EC 2.8.1.6). Genes: bioB (A3841_07180, A0A1Q5P8K2)
  (4R,5S)-dethiobiotin + (sulfur carrier)-SH + 2 reduced [2Fe-2S]-[ferredoxin] + 2 S-adenosyl-L-methionine = (sulfur carrier)-H + biotin + 2 5'-deoxyadenosine + 2 L-methionine + 2 oxidized [2Fe-2S]-[ferredoxin] [RHEA:22060]
